# Porphyrin metabolism - Syntrophothermus lipocalidus
KEGG pathway slp00860
Organism: Syntrophothermus lipocalidus (Prokaryotes > Bacteria > Clostridia > Syntrophothermus)
The steps and any description are KEGG's general ones. This genome's genes are matched to them by orthology.
Class: Metabolism > Metabolism of cofactors and vitamins

Heme biosynthesis, archaea, siroheme => heme (module M00847, complete in this genome)
1) Siroheme => 12,18-Didecarboxysiroheme. Siroheme <=> 12,18-Didecarboxysiroheme + 2 CO2 (R12000, EC 4.1.1.111). Catalysed by siroheme decarboxylase: Slip_1422.
2) 12,18-Didecarboxysiroheme <=> Fe-coproporphyrin III (R12001). Catalysed by Fe-coproporphyrin III synthase: Slip_1425.
3) Fe-coproporphyrin III => Heme. Fe-coproporphyrin III + 2 S-Adenosyl-L-methionine <=> Heme + 2 CO2 + 2 5'-Deoxyadenosine + 2 L-Methionine (R12002, EC 1.3.98.6). Catalysed by AdoMet-dependent heme synthase: Slip_1423.

Cobalamin biosynthesis, anaerobic, uroporphyrinogen III => sirohydrochlorin => cobyrinate a,c-diamide (module M00924, partly present)
1) Uroporphyrinogen III => Precorrin 2. 2 S-Adenosyl-L-methionine + Uroporphyrinogen III <=> 2 S-Adenosyl-L-homocysteine + Precorrin 2 (R03194, EC 2.1.1.107). Catalysed by uroporphyrinogen III methyltransferase / synthase: Slip_1426.
2) Precorrin 2 => Sirohydrochlorin. Precorrin 2 + NAD+ <=> Sirohydrochlorin + NADH + H+ (R03947, EC 1.3.1.76). Catalysed by precorrin-2 dehydrogenase: Slip_1429.
3) Sirohydrochlorin => Cobalt-sirohydrochlorin. Sirohydrochlorin + Cobalt ion <=> Cobalt-sirohydrochlorin + 2 H+ (R05807, EC 4.99.1.3). Catalysed by sirohydrochlorin cobaltochelatase: Slip_0928.
4) Cobalt-sirohydrochlorin => Cobalt-factor III. Cobalt-sirohydrochlorin + S-Adenosyl-L-methionine <=> Cobalt-factor III + S-Adenosyl-L-homocysteine (R05808, EC 2.1.1.151). Catalysed by precorrin-2/cobalt-factor-2 C20-methyltransferase: Slip_0927.
5) Cobalt-factor III => Cobalt-precorrin 4. S-Adenosyl-L-methionine + Cobalt-factor III + Reduced acceptor <=> S-Adenosyl-L-homocysteine + Cobalt-precorrin 4 + Acceptor (R11580, EC 2.1.1.272). Catalysed by precorrin-3B C17-methyltransferase / cobalt-factor III methyltransferase: Slip_0921.
6) Cobalt-precorrin 4 => Cobalt-precorrin 5A. Cobalt-precorrin 4 + S-Adenosyl-L-methionine <=> Cobalt-precorrin 5A + S-Adenosyl-L-homocysteine (R05810, EC 2.1.1.271). Catalysed by precorrin-4/cobalt-precorrin-4 C11-methyltransferase: Slip_0923.
7) Cobalt-precorrin 5A => Cobalt-precorrin 5B. Cobalt-precorrin 5A + H2O <=> Cobalt-precorrin 5B + Acetaldehyde (R07772, EC 3.7.1.12). Catalysed by cobalt-precorrin 5A hydrolase: Slip_0922.
8) Cobalt-precorrin 5B => Cobalt-precorrin 6. Cobalt-precorrin 5B + S-Adenosyl-L-methionine <=> Cobalt-precorrin 6 + S-Adenosyl-L-homocysteine (R07773, EC 2.1.1.195). Catalysed by cobalt-precorrin-5B (C1)-methyltransferase: Slip_0925.
9) Cobalt-precorrin 6 => Cobalt-dihydro-precorrin 6. Cobalt-precorrin 6 + NADH + H+ <=> Cobalt-dihydro-precorrin 6 + NAD+ (R05812, EC 1.3.1.106). Catalysed by precorrin-6A/cobalt-precorrin-6A reductase: Slip_0920.
10) Cobalt-dihydro-precorrin 6 => Cobalt-precorrin 7. Reaction R07774. No gene is listed for this step.
11) Cobalt-precorrin 7 => Cobalt-precorrin 8. Reaction R07775. No gene is listed for this step.
12) Cobalt-precorrin 8 <=> Cobyrinate (R05814, EC 5.4.99.60). Catalysed by precorrin-8X/cobalt-precorrin-8 methylmutase: Slip_0926.
13) Cobyrinate => Cob(II)yrinate a,c diamide. Cobyrinate + 2 L-Glutamine + 2 ATP + 2 H2O <=> Cob(II)yrinate a,c diamide + 2 L-Glutamate + 2 ADP + 2 Orthophosphate (R05815, EC 6.3.5.11). Catalysed by cobyrinic acid a,c-diamide synthase: Slip_0934.

Cobalamin biosynthesis, cobyrinate a,c-diamide => cobalamin (module M00122, partly present)
1) Cob(II)yrinate a,c diamide => Adenosyl cobyrinate a,c diamide. 2 ATP + 2 Cob(II)yrinate a,c diamide + [Reduced NADPH---hemoprotein reductase] <=> 2 Triphosphate + 2 Adenosyl cobyrinate a,c diamide + [Oxidized NADPH---hemoprotein reductase] (R12184, EC 2.5.1.17). Catalysed by cob(I)alamin adenosyltransferase: Slip_0757, Slip_1463.
2) Adenosyl cobyrinate a,c diamide => Adenosyl cobyrinate hexaamide. Adenosyl cobyrinate a,c diamide + 4 L-Glutamine + 4 ATP + 4 H2O <=> Adenosyl cobyrinate hexaamide + 4 L-Glutamate + 4 Orthophosphate + 4 ADP (R05225, EC 6.3.5.10). Catalysed by adenosylcobyric acid synthase: Slip_2107.
3) Adenosyl cobyrinate hexaamide => Adenosyl cobinamide. ATP + Adenosyl cobyrinate hexaamide + (R)-1-Aminopropan-2-ol <=> ADP + Orthophosphate + Adenosyl cobinamide (R07302, EC 6.3.1.10). Catalysed by adenosylcobinamide-phosphate synthase: Slip_2106.
4) Adenosyl cobinamide => Adenosyl cobinamide phosphate. Adenosyl cobinamide + ATP <=> Adenosyl cobinamide phosphate + ADP (R05221, EC 2.7.1.156). Catalysed by adenosylcobinamide kinase / adenosylcobinamide-phosphate guanylyltransferase: Slip_2105. Alternatively: Adenosyl cobinamide + GTP <=> Adenosyl cobinamide phosphate + GDP (R06558, EC 2.7.1.156). Catalysed by adenosylcobinamide kinase / adenosylcobinamide-phosphate guanylyltransferase: Slip_2105.
* Alternative to steps 3-4: Adenosyl cobyrinate hexaamide => Adenosyl cobinamide phosphate. Adenosyl cobyrinate hexaamide + D-1-Aminopropan-2-ol O-phosphate + ATP <=> Adenosyl cobinamide phosphate + ADP + Orthophosphate (R06529, EC 6.3.1.10). Catalysed by adenosylcobinamide-phosphate synthase: Slip_2106.
5) Adenosyl cobinamide phosphate => Adenosine-GDP-cobinamide. Adenosyl cobinamide phosphate + GTP <=> Adenosine-GDP-cobinamide + Diphosphate (R05222, EC 2.7.7.62). Catalysed by adenosylcobinamide kinase / adenosylcobinamide-phosphate guanylyltransferase: Slip_2105.
6) New starting compound: Dimethylbenzimidazole => N1-(5-Phospho-alpha-D-ribosyl)-5,6-dimethylbenzimidazole. Nicotinate D-ribonucleotide + Dimethylbenzimidazole <=> Nicotinate + N1-(5-Phospho-alpha-D-ribosyl)-5,6-dimethylbenzimidazole + H+ (R04148, EC 2.4.2.21). Catalysed by nicotinate-nucleotide--dimethylbenzimidazole phosphoribosyltransferase: Slip_0260.
7) N1-(5-Phospho-alpha-D-ribosyl)-5,6-dimethylbenzimidazole => alpha-Ribazole. Reaction R04594. No gene is listed for this step.
8) Adenosine-GDP-cobinamide + alpha-Ribazole => Cobamide coenzyme. Cobamide coenzyme + GMP <=> Adenosine-GDP-cobinamide + alpha-Ribazole (R05223, EC 2.7.8.26). Catalysed by adenosylcobinamide-GDP ribazoletransferase: Slip_1714.

Siroheme biosynthesis, glutamyl-tRNA => siroheme (module M00846, partly present)
1) L-Glutamyl-tRNA(Glu) => (S)-4-Amino-5-oxopentanoate. L-Glutamyl-tRNA(Glu) + NADPH + H+ <=> (S)-4-Amino-5-oxopentanoate + tRNA(Glu) + NADP+ (R04109, EC 1.2.1.70). Catalysed by glutamyl-tRNA reductase: Slip_1428.
2) (S)-4-Amino-5-oxopentanoate => 5-Aminolevulinate. 5-Aminolevulinate <=> (S)-4-Amino-5-oxopentanoate (R02272, EC 5.4.3.8). Catalysed by glutamate-1-semialdehyde 2,1-aminomutase: Slip_1420.
3) 5-Aminolevulinate => Porphobilinogen. 2 5-Aminolevulinate <=> Porphobilinogen + 2 H2O (R00036, EC 4.2.1.24). Catalysed by porphobilinogen synthase: Slip_1424.
4) Porphobilinogen => Hydroxymethylbilane. 4 Porphobilinogen + H2O <=> Hydroxymethylbilane + 4 Ammonia (R00084, EC 2.5.1.61). Catalysed by hydroxymethylbilane synthase: Slip_1427.
5) Hydroxymethylbilane => Uroporphyrinogen III. Hydroxymethylbilane <=> Uroporphyrinogen III + H2O (R03165, EC 4.2.1.75). Catalysed by uroporphyrinogen III methyltransferase / synthase: Slip_1426.
6) Uroporphyrinogen III => Precorrin 2. Reaction R03194 (Slip_1426), as in step 1 of module M00924.
7) Precorrin 2 => Sirohydrochlorin. Reaction R03947 (Slip_1429), as in step 2 of module M00924.
8) Sirohydrochlorin => Siroheme. Reaction R02864. No gene is listed for this step.

Cobalamin biosynthesis, aerobic, uroporphyrinogen III => precorrin 2 => cobyrinate a,c-diamide (module M00925, partly present)
1) Uroporphyrinogen III => Precorrin 2. Reaction R03194 (Slip_1426), as in step 1 of module M00924.
2) Precorrin 2 => Precorrin 3A. S-Adenosyl-L-methionine + Precorrin 2 <=> S-Adenosyl-L-homocysteine + Precorrin 3A + H+ (R03948, EC 2.1.1.130). Catalysed by precorrin-2/cobalt-factor-2 C20-methyltransferase: Slip_0927.
3) Precorrin 3A => Precorrin 3B. Reaction R05217. No gene is listed for this step.
4) Precorrin 3B => Precorrin 4. S-Adenosyl-L-methionine + Precorrin 3B <=> S-Adenosyl-L-homocysteine + Precorrin 4 (R05180, EC 2.1.1.131). Catalysed by precorrin-3B C17-methyltransferase / cobalt-factor III methyltransferase: Slip_0921.
5) Precorrin 4 => Precorrin 5. S-Adenosyl-L-methionine + Precorrin 4 <=> S-Adenosyl-L-homocysteine + Precorrin 5 (R05181, EC 2.1.1.133). Catalysed by precorrin-4/cobalt-precorrin-4 C11-methyltransferase: Slip_0923.
6) Precorrin 5 => Precorrin 6X. Reaction R05219. No gene is listed for this step.
7) Precorrin 6X => Precorrin 6Y. Precorrin 6Y + NADP+ <=> Precorrin 6X + NADPH + H+ (R05150, EC 1.3.1.54). Catalysed by precorrin-6A/cobalt-precorrin-6A reductase: Slip_0920.
8) Precorrin 6Y => Precorrin 8X. Reaction R05149. No gene is listed for this step.
9) Precorrin 8X <=> Hydrogenobyrinate (R05177, EC 5.4.99.61). Catalysed by precorrin-8X/cobalt-precorrin-8 methylmutase: Slip_0926.
10) Hydrogenobyrinate => Hydrogenobyrinate a,c diamide. Hydrogenobyrinate + 2 L-Glutamine + 2 ATP + 2 H2O <=> Hydrogenobyrinate a,c diamide + 2 Orthophosphate + 2 L-Glutamate + 2 ADP (R05224, EC 6.3.5.9). Catalysed by cobyrinic acid a,c-diamide synthase: Slip_0934.
11) Hydrogenobyrinate a,c diamide => Cob(II)yrinate a,c diamide. Reaction R05227. No gene is listed for this step.

Further reactions
* Uroporphyrinogen III => Coproporphyrinogen III. Uroporphyrinogen III <=> Coproporphyrinogen III + 4 CO2 (R03197, EC 4.1.1.37). Catalysed by uroporphyrinogen decarboxylase: Slip_0318, Slip_1697.
* Cob(I)yrinate a,c diamide => Adenosyl cobyrinate a,c diamide. Cob(I)yrinate a,c diamide + ATP <=> Adenosyl cobyrinate a,c diamide + Triphosphate (R05220, EC 2.5.1.17). Catalysed by cob(I)alamin adenosyltransferase: Slip_0757, Slip_1463.
* Uroporphyrinogen I => Coproporphyrinogen I. Uroporphyrinogen I <=> Coproporphyrinogen I + 4 CO2 (R04972, EC 4.1.1.37). Catalysed by uroporphyrinogen decarboxylase: Slip_0318, Slip_1697.
* Protoporphyrin => Magnesium protoporphyrin. ATP + Protoporphyrin + Magnesium cation + H2O <=> ADP + Orthophosphate + Magnesium protoporphyrin + 2 H+ (R03877, EC 6.6.1.1). Catalysed by magnesium chelatase subunit D: Slip_1117, Slip_2058; magnesium chelatase subunit I: Slip_1118, Slip_2059, Slip_2093.
* Fe2+ => Fe3+. Oxygen + 4 Fe2+ + 4 H+ <=> 4 Fe3+ + 2 H2O (R00078, EC 1.16.3.1). Catalysed by bacterioferritin: Slip_1660.
* Cob(I)alamin => Cobamide coenzyme. ATP + Cob(I)alamin <=> Triphosphate + Cobamide coenzyme (R01492, EC 2.5.1.17). Catalysed by cob(I)alamin adenosyltransferase: Slip_0757, Slip_1463.
* L-Threonine O-3-phosphate => D-1-Aminopropan-2-ol O-phosphate. L-Threonine O-3-phosphate <=> D-1-Aminopropan-2-ol O-phosphate + CO2 (R06530, EC 4.1.1.81). Catalysed by threonine-phosphate decarboxylase: Slip_0933.
* Cobinamide => Adenosyl cobinamide. ATP + Cobinamide <=> Triphosphate + Adenosyl cobinamide (R07268, EC 2.5.1.17). Catalysed by cob(I)alamin adenosyltransferase: Slip_0757, Slip_1463.

Modules complete in this genome
* Heme biosynthesis, archaea, siroheme => heme (M00847)
